2596942.3 (emmamglass/ProbioticsAndWomensHealth): Folate biosynthesis
Organism: Enorma shizhengliae
10 reactions and 8 genes.
The model file names no subsystems; reactions are grouped by the subsystem or pathway that their identifiers have in BiGG, VMH, KEGG or MetaCyc, so a group may be only a fragment of its pathway.
Identifiers like daf:Desaf_1797 are KEGG genes, often of other species, which seem to stand in for this genome's matching genes.

1. Molybdenum Cofactor Biosynthesis Protein 1 (rxn24829_c), EC 4.1.99.18
   H2O + GTP → 8-amino-2,12,12-trihydroxy-4,4a,5a,6,9,10,11,11a,12,12a-decahydro-[1,3,2]dioxaphosphinino[4',5':5,6]pyrano[3,2-g]pteridine 2-oxide + PPi + H+  (cytosol)
   Genes: daf:Desaf_1797 or nio:NITINOP_2822

2. Gtp 8,9-Hydrolase (rxn00302_c), EC 3.5.4.16
   H2O + GTP → Formamidopyrimidine nucleoside triphosphate + H+  (cytosol)
   Genes: pcat:Pcatena_06110 or fnf:BSQ88_09570

3. Formamidopyrimidine Nucleoside Triphosphate Amidohydrolase (rxn03419_c), EC 3.5.4.16
   H2O + Formamidopyrimidine nucleoside triphosphate ⇌ 2,5-Diaminopyrimidine nucleoside triphosphate + Formate + H+  (cytosol)
   Genes: pcat:Pcatena_06110 or fnf:BSQ88_09570

4. 2,5-Diaminopyrimidine Nucleoside Triphosphate Mutase (rxn03421_c), EC 3.5.4.16
   2,5-Diaminopyrimidine nucleoside triphosphate ⇌ 2,5-Diamino-6-(5'-triphosphoryl-3',4'-trihydroxy-2'-oxopentyl)- amino-4-oxopyrimidine  (cytosol)
   Genes: pcat:Pcatena_06110 or fnf:BSQ88_09570

5. 2-Amino-4-Hydroxy-6-(Erythro-1,2,3-Trihydroxypropyl) Dihydropteridine Triphosphate Hydrolase (rxn03174_c), EC 3.5.4.16
   2,5-Diamino-6-(5'-triphosphoryl-3',4'-trihydroxy-2'-oxopentyl)- amino-4-oxopyrimidine → 7,8-Dihydroneopterin 3'-triphosphate + H2O  (cytosol)
   Genes: pcat:Pcatena_06110 or fnf:BSQ88_09570

6. 2-Amino-4-Hydroxy-6-(Erythro-1,2,3-Trihydroxypropyl) Dihydropteridine Triphosphate Phosphohydrolase (Alkaline Optimum) (rxn03167_c), EC 3.1.3.1
   3 H2O + 7,8-Dihydroneopterin 3'-triphosphate → 3 Phosphate + 2 H+ + Dihydroneopterin  (cytosol)
   Genes: llm:llmg_1854

7. Dihydroneopterin Aldolase (rxn30368_c), EC 4.1.2.25
   Dihydroneopterin ⇌ Glycolaldehyde + 6-hydroxymethyl dihydropterin  (cytosol)
   Genes: cgo:Corgl_0681

8. 2-Amino-4-hydroxy-6-hydroxymethyl-7,8-dihydropteridine:4- (rxn30369_c), EC 2.5.1.15
   ABEE + 6-hydroxymethyl dihydropterin ⇌ H2O + Dihydropteroate  (cytosol)
   Genes: caer:CSV91_07975

9. 7,8-dihydrofolate synthetase (rxn19488_c), EC 6.3.2.12, 6.3.2.17
   Dihydropteroate + ATP + L-Glutamate → ADP + Phosphate + H+ + Dihydrofolate  (cytosol)
   Genes: caer:CSV91_01995

10. (2-amino-4-hydroxy-7,8-dihydropteridin-6-yl)methyl-diphosphate:4-aminobenzoate 2-amino-4-hydroxydihydropteridine-6-methenyltransferase (rxn30380_c), EC 2.5.1.15
   ABEE + 2-Amino-4-hydroxy-6-hydroxymethyl-7-8-dihydropteridinediphosphate → PPi + Dihydropteroate  (cytosol)
   Genes: caer:CSV91_07975